Nucleotide excision repair - Daphnia pulex (common water flea)
KEGG pathway dpx03420
Organism: Daphnia pulex (common water flea) (Eukaryotes > Animals > other Arthropods > Crustaceans)
Projected from a reference pathway through KEGG orthologs, so not all of it need apply to this organism.
Class: Genetic Information Processing > Replication and repair

[Genes]
* DAPPUDRAFT_40730: hypothetical protein [K03868; EC 2.3.2.32]
* DAPPUDRAFT_60651: hypothetical protein [K03868; EC 2.3.2.32]
* DAPPUDRAFT_65504: hypothetical protein [K03868; EC 2.3.2.32]
* DAPPUDRAFT_65506: hypothetical protein [K03868; EC 2.3.2.32]
* DAPPUDRAFT_65509: hypothetical protein [K03868; EC 2.3.2.32]
* DAPPUDRAFT_302594: hypothetical protein [K10609]
* DAPPUDRAFT_303245: hypothetical protein [K10610]
* DAPPUDRAFT_39221: hypothetical protein [K10140]
* DAPPUDRAFT_306329: hypothetical protein [K10838]
* DAPPUDRAFT_299929: hypothetical protein [K10839]
* CEN (DAPPUDRAFT_442803): centrin [K10840]
* DAPPUDRAFT_300153: hypothetical protein [K10570]
* DAPPUDRAFT_231974: DNA excision repair protein ERCC-6-like protein [K10841]
* DAPPUDRAFT_213666: hypothetical protein [K23720]
* DAPPUDRAFT_244672: hypothetical protein [K03006; EC 2.7.7.6]
* DAPPUDRAFT_304478: hypothetical protein [K03006; EC 2.7.7.6]
* DAPPUDRAFT_306846: hypothetical protein [K03006; EC 2.7.7.6]
* DAPPUDRAFT_319346: hypothetical protein [K03006; EC 2.7.7.6]
* DAPPUDRAFT_319347: hypothetical protein [K03006; EC 2.7.7.6]
* DAPPUDRAFT_328199: hypothetical protein [K03006; EC 2.7.7.6]
* DAPPUDRAFT_52186: hypothetical protein [K03006; EC 2.7.7.6]
* DAPPUDRAFT_67765: hypothetical protein [K03006; EC 2.7.7.6]
* DAPPUDRAFT_70163: hypothetical protein [K03006; EC 2.7.7.6]
* DAPPUDRAFT_102782: hypothetical protein [K03010; EC 2.7.7.6]
* DAPPUDRAFT_313021: hypothetical protein [K03011]
* DAPPUDRAFT_306425: hypothetical protein [K03012]
* DAPPUDRAFT_308488: hypothetical protein [K03013]
* DAPPUDRAFT_64901: hypothetical protein [K03014]
* DAPPUDRAFT_308561: hypothetical protein [K03015]
* DAPPUDRAFT_191687: hypothetical protein [K03016]
* DAPPUDRAFT_231046: hypothetical protein [K03017]
* DAPPUDRAFT_230475: hypothetical protein [K03007]
* DAPPUDRAFT_231106: hypothetical protein [K03009]
* DAPPUDRAFT_230556: hypothetical protein [K03008]
* DAPPUDRAFT_111327: hypothetical protein [K21987]
* DAPPUDRAFT_213779: cyclin-dependent kinase 7 [K02202; EC 2.7.11.22, 2.7.11.23]
* DAPPUDRAFT_205778: hypothetical protein [K10842]
* DAPPUDRAFT_193044: cyclin H-like protein [K06634]
* DAPPUDRAFT_300803: hypothetical protein [K10843; EC 5.6.2.4]
* DAPPUDRAFT_324413: hypothetical protein [K10844; EC 5.6.2.3]
* DAPPUDRAFT_328340: hypothetical protein [K10845]
* DAPPUDRAFT_301632: hypothetical protein [K03141]
* DAPPUDRAFT_328341: hypothetical protein [K03141]
* DAPPUDRAFT_317251: hypothetical protein [K03142]
* DAPPUDRAFT_224195: hypothetical protein [K03143]
* DAPPUDRAFT_210868: hypothetical protein [K03144]
* DAPPUDRAFT_220521: hypothetical protein [K10847]
* DAPPUDRAFT_226387: hypothetical protein [K10739]
* DAPPUDRAFT_239719: hypothetical protein [K10739]
* DAPPUDRAFT_220332: hypothetical protein [K10740]
* DAPPUDRAFT_331812: hypothetical protein [K10848; EC 3.1.-.-]
* DAPPUDRAFT_61546: hypothetical protein [K10849]
* DAPPUDRAFT_317527: hypothetical protein [K02327; EC 2.7.7.7]
* DAPPUDRAFT_299981: hypothetical protein [K02328]
* DAPPUDRAFT_301562: hypothetical protein [K03504]
* DAPPUDRAFT_227571: hypothetical protein [K02324; EC 2.7.7.7]
* DAPPUDRAFT_308600: hypothetical protein [K02325; EC 2.7.7.7]
* DAPPUDRAFT_7359: hypothetical protein [K03506; EC 2.7.7.7]
* DAPPUDRAFT_309373: hypothetical protein [K04802]
* DAPPUDRAFT_318220: hypothetical protein [K10754]
